L-valine biosynthesis in Winogradskyella wandonensis

Class: Amino-acid biosynthesis. Proteins placed by automatic annotation (unreviewed entries).

Sub-pathway: L-valine from pyruvate
Step 4 of 4: branched-chain-amino-acid transaminase (EC 2.6.1.42). Genes: DFQ05_2461 (A0A4R1KKG8)
  L-leucine + 2-oxoglutarate = 4-methyl-2-oxopentanoate + L-glutamate [RHEA:18321]
  L-isoleucine + 2-oxoglutarate = (S)-3-methyl-2-oxopentanoate + L-glutamate [RHEA:24801]
  L-valine + 2-oxoglutarate = 3-methyl-2-oxobutanoate + L-glutamate [RHEA:24813]
Step 4 of 4: branched-chain-amino-acid transaminase (EC 2.6.1.42). Genes: DFQ05_0226 (A0A4R1KU35)
  L-isoleucine + 2-oxoglutarate = (S)-3-methyl-2-oxopentanoate + L-glutamate [RHEA:24801]
  L-valine + 2-oxoglutarate = 3-methyl-2-oxobutanoate + L-glutamate [RHEA:24813]
  L-leucine + 2-oxoglutarate = 4-methyl-2-oxopentanoate + L-glutamate [RHEA:18321]
